Organism: Glycine max
Source: MapMan bin assignment (PLAZA 5.0)

Group-II intron (25):
LOC100306428 LOC100526866 LOC100778386 LOC100779493 LOC100779706 LOC100780908 LOC100785223 LOC100789516 LOC100790288 LOC100790449 LOC100791459 LOC100791611 LOC100798492 LOC100804132 LOC100805138 LOC100807804 LOC100808574 LOC100809155 LOC100810556 LOC100811938 LOC100814070 LOC100815040 LOC100815794 LOC100818684 LOC100819140

Factor (2):
- LOC100799724 (CRM-domain containing factor CFM2, chloroplastic)
- LOC100800252 (CRM-domain containing factor CFM2, chloroplastic)

Factor (1):
- LOC100796394 (CRM-domain containing factor CFM3A, chloroplastic/mitochondrial)

Factor (2):
LOC100803872, LOC100807730

Factor (1):
- LOC112997711 (pentatricopeptide repeat-containing protein At4g25270, chloroplastic)

Factor (2):
- LOC100786279 (uncharacterized LOC100786279)
- LOC100776108 (ubiquitin carboxyl-terminal hydrolase 36)

MapMan bin: RNA processing > organelle machinery > pre-mRNA splicing > plastidial RNA splicing
Identifier: 16.11.4.1
Parent bin: RNA processing > organelle machinery > pre-mRNA splicing
Child terms with annotated genes: RNA processing > organelle machinery > pre-mRNA splicing > plastidial RNA splicing > group-II intron splicing (25); RNA processing > organelle machinery > pre-mRNA splicing > plastidial RNA splicing > splicing factor (CFM2) (2); RNA processing > organelle machinery > pre-mRNA splicing > plastidial RNA splicing > splicing factor (CFM3) (1); RNA processing > organelle machinery > pre-mRNA splicing > plastidial RNA splicing > splicing factor (OTP51) (2); RNA processing > organelle machinery > pre-mRNA splicing > plastidial RNA splicing > splicing factor (OTP70) (1); RNA processing > organelle machinery > pre-mRNA splicing > plastidial RNA splicing > splicing factor (HPE1) (2)
